Aromatic Compounds Degradation, B Ketoadipate pathway in Oscillatoria acuminata PCC 6304
Subsystem of EMBL GEMs Oscillatoria acuminata PCC 6304, a genome-scale metabolic model of Oscillatoria acuminata PCC 6304. It holds 5 reactions and 1 gene.
The model file names no subsystems; reactions are grouped by the subsystem or pathway that their identifiers have in BiGG, VMH, KEGG or MetaCyc, so a group may be only a fragment of its pathway.

- 4-Hydroxybenzoate + H+ + NADPH + O2 → H2O + NADP+ + 3,4-Dihydroxybenzoate in the cytosol. 4 hydroxybenzoate NADPHoxygen oxidoreductase  3 hydroxylating (EC 1.14.13.33), no gene assigned.
- O2 + 3,4-Dihydroxybenzoate → 2 H+ + Cis,cis-Butadiene-1,2,4-tricarboxylate in the cytosol. Protocatechuate 3 4 dioxygenase (EC 1.13.11.3), no gene assigned.
- H+ + Cis,cis-Butadiene-1,2,4-tricarboxylate → 4-Carboxymuconolactone in the cytosol. MUCCY kt (EC 5.5.1.2), no gene assigned.
- H2O + 5-Oxo-4,5-dihydrofuran-2-acetate → H+ + 3-Oxoadipate in the cytosol. 3-oxoadipate enol-lactone hydrolase (EC 3.1.1.24), encoded by WP_015148485.1.
- Succinyl-CoA + 3-Oxoadipate → 3-Oxoadipyl-CoA + Succinate in the cytosol. 3-oxoadipate CoA-transferase (EC 2.8.3.6), no gene assigned.